Organism: Calamus simplicifolius
Source: MapMan bin assignment (PLAZA 5.0)

Subgroup 1 (1):
CALSI_Maker00008367

Trans-long-chain prenyl (1):
CALSI_Maker00051058

MapMan bin: Coenzyme metabolism > prenylquinone biosynthesis > solanesyl diphosphate synthase activities
Identifier: 7.8.2
Parent bin: Coenzyme metabolism > prenylquinone biosynthesis
Child terms with annotated genes: Coenzyme metabolism > prenylquinone biosynthesis > solanesyl diphosphate synthase activities > solanesyl diphosphate synthase (SPS1/2) (1); Coenzyme metabolism > prenylquinone biosynthesis > solanesyl diphosphate synthase activities > trans-long-chain prenyl diphosphate synthase (PPPS) (1)
